AGORA2 Neisseria bacilliformis ATCC BAA 1200: Urea cycle
Organism: Neisseria bacilliformis ATCC BAA 1200
5 reactions and 5 genes.
Reactions are grouped by the subsystem they have in other AGORA2 strains.

- Acetyl-CoA + L-glutamate -> N-acetyl-L-glutamate(2-) + Coenzyme A + proton in the cytoplasm. N-acetylglutamate synthase (EC 2.3.1.1), encoded by HMPREF9123_RS02000 or HMPREF9123_RS10960.
- 2-acetamido-5-oxopentanoate + Nicotinamide adenine dinucleotide phosphate + hydrogenphosphate <-> N-acetyl-L-gamma-glutamyl phosphate(3-) + proton + Nicotinamide adenine dinucleotide phosphate - reduced in the cytoplasm. N-acetyl-g-glutamyl-phosphate reductase (EC 1.2.1.38), encoded by HMPREF9123_RS07730.
- L-Glutamate 5-semialdehyde -> 1-Pyrroline-5-carboxylate + Water + proton in the cytoplasm. L-Glutamate 5-Semialdehyde Dehydratase (Spontaneous), no gene assigned.
- Carbamoyl phosphate + Ornithine <-> L-citrulline + proton + hydrogenphosphate in the cytoplasm. ornithine carbamoyltransferase (EC 2.1.3.3), encoded by HMPREF9123_RS08520.
- S-Adenosylmethioninamine + Putrescine -> 5-Methylthioadenosine + proton + Spermidine in the cytoplasm. Spermidine Synthase (EC 2.5.1.16), encoded by HMPREF9123_RS06355.